Pathway: Glutathione metabolism - Salicibibacter halophilus
KEGG pathway sale00480
Organism: Salicibibacter halophilus (Prokaryotes > Bacteria > Bacilli > Salicibibacter)
The steps and any description are KEGG's general ones. This genome's genes are matched to them by orthology.
Class: Metabolism > Metabolism of other amino acids

## Reactions
* 5-Oxoproline => L-Glutamate. ATP + 5-Oxoproline + 2 H2O <=> ADP + Orthophosphate + L-Glutamate (R00251, EC 3.5.2.9). Catalysed by 5-oxoprolinase (ATP-hydrolysing) subunit A: EPH95_07885.
* Glutathione => Glutathione disulfide. Hydrogen peroxide + 2 Glutathione <=> Glutathione disulfide + 2 H2O (R00274, EC 1.11.1.9). Catalysed by glutathione peroxidase: EPH95_06400.
* Glutathione => Cys-Gly + L-Glutamate. Glutathione + H2O <=> Cys-Gly + L-Glutamate (R00494, EC 3.4.19.13). Catalysed by gamma-glutamyltranspeptidase / glutathione hydrolase: EPH95_03695, EPH95_07240, EPH95_09830, EPH95_10770, ggt (EPH95_12525), EPH95_13505, EPH95_14130, ggt (EPH95_14155).
* Cys-Gly => Glycine + L-Cysteine. Cys-Gly + H2O <=> L-Cysteine + Glycine (R00899, EC 3.4.11.1). Catalysed by leucyl aminopeptidase: EPH95_09025.
* Glutathione + L-Amino acid => (5-L-Glutamyl)-L-amino acid + Cys-Gly. Glutathione + L-Amino acid <=> Cys-Gly + (5-L-Glutamyl)-L-amino acid (R01262, EC 2.3.2.2). Catalysed by gamma-glutamyltranspeptidase / glutathione hydrolase: EPH95_03695, EPH95_07240, EPH95_09830, EPH95_10770, ggt, EPH95_13505, EPH95_14130.
* R-S-Glutathione => R-S-Cysteinylglycine + L-Glutamate. R-S-Glutathione + H2O <=> R-S-Cysteinylglycine + L-Glutamate (R03916, EC 2.3.2.2). Catalysed by gamma-glutamyltranspeptidase / glutathione hydrolase: EPH95_03695, EPH95_07240, EPH95_09830, EPH95_10770, ggt, EPH95_13505, EPH95_14130.
* R-S-Cysteinylglycine => S-Substituted L-cysteine + Glycine. R-S-Cysteinylglycine + H2O <=> S-Substituted L-cysteine + Glycine (R04951, EC 3.4.11.1). Catalysed by leucyl aminopeptidase: EPH95_09025.
* NADP+ => NADPH. Isocitrate + NADP+ <=> 2-Oxoglutarate + CO2 + NADPH + H+ (R00267, EC 1.1.1.42). Catalysed by isocitrate dehydrogenase: EPH95_08100.
* NADP+ => NADPH. 6-Phospho-D-gluconate + NADP+ <=> D-Ribulose 5-phosphate + CO2 + NADPH + H+ (R01528, EC 1.1.1.44). Catalysed by 6-phosphogluconate dehydrogenase: gnd (EPH95_03785).

## Compounds on the reference map, across all species
NADPH; NADP+; Acetyl-CoA; L-Glutamate; Glycine; Glutathione; Ascorbate; L-Ornithine; L-Cysteine; Glutathione disulfide; Putrescine; L-Amino acid; Spermidine; gamma-L-Glutamyl-L-cysteine; Spermine; RX; Cys-Gly; Cadaverine; 5-Oxoproline; Trypanothione; R-S-Glutathione; Trypanothione disulfide; Bis-gamma-glutamylcystine; (5-L-Glutamyl)-L-amino acid; Dehydroascorbate; S-Substituted L-cysteine; S-Substituted N-acetyl-L-cysteine; R-S-Cysteinylglycine; Glutathionylspermidine; Glutathionylspermine; Bis(glutathionyl)spermine; Bis(glutathionyl)spermine disulfide; Aminopropylcadaverine; Glutathionylaminopropylcadaverine; Homotrypanothione; Homotrypanothione disulfide; Tryparedoxin; Tryparedoxin disulfide

## Related pathways
* Arginine biosynthesis; Alanine, aspartate and glutamate metabolism; Cysteine and methionine metabolism; Taurine and hypotaurine metabolism; Cyanoamino acid metabolism
